MapMan bin: RNA processing > organelle machinery > post-transcriptional gene expression regulation > plastidial RNA processing factor (PPR287)
Species: Acer truncatum
Database: MapMan bin assignment (PLAZA 5.0)
Identifier: 16.11.5.6
Parent bin: RNA processing > organelle machinery > post-transcriptional gene expression regulation

Genes assigned to this bin (1):
- Atru.chr6.2750
